Cofactor and Prosthetic Group Biosynthesis in Idiomarina salinarum ISL 52
Subsystem of EMBL GEMs Idiomarina salinarum ISL 52, a genome-scale metabolic model of Idiomarina salinarum ISL 52. It holds 130 reactions and 119 genes.
The model file names no subsystems; reactions are grouped by the subsystem or pathway that their identifiers have in BiGG, VMH, KEGG or MetaCyc, so a group may be only a fragment of its pathway.

reaction | equation | compartment | EC | gene rule | PMID
ADCS: 4-amino-4-deoxychorismate synthase | Chorismate + L-Glutamine -> 4-amino-4-deoxychorismate + L-Glutamate | cytosol | 2.6.1.85 | WP_034775790.1 and WP_051986240.1 | -
ADCL: 4-aminobenzoate synthase | 4-amino-4-deoxychorismate -> 4-Aminobenzoate + H+ + Pyruvate | cytosol | 4.1.3.38 | WP_051986038.1 or WP_051986099.1 | -
DHPS2: Dihydropteroate synthase | 4-Aminobenzoate + 6-hydroxymethyl-dihydropterin pyrophosphate -> Dihydropteroate + Diphosphate | cytosol | 2.5.1.15 | WP_034773845.1 | -
DHFS: Dihydrofolate synthase | ATP + Dihydropteroate + L-Glutamate -> ADP + 7,8-Dihydrofolate + H+ + Phosphate | cytosol | 6.3.2.17 | WP_034773796.1 | -
DHFR: Dihydrofolate reductase | 7,8-Dihydrofolate + H+ + NADPH <-> NADP+ + 5,6,7,8-Tetrahydrofolate | cytosol | 1.5.1.3 | WP_034773491.1 or WP_034774801.1 | -
DXPS: 1-deoxy-D-xylulose 5-phosphate synthase | Glyceraldehyde 3-phosphate + H+ + Pyruvate -> CO2 + 1-deoxy-D-xylulose 5-phosphate | cytosol | 2.2.1.7 | WP_034776401.1 | -
DXPRIi: 1-deoxy-D-xylulose reductoisomerase | 1-deoxy-D-xylulose 5-phosphate + H+ + NADPH -> 2-C-methyl-D-erythritol 4-phosphate + NADP+ | cytosol | 1.1.1.267 | WP_034774114.1 | -
MEPCT: 2-C-methyl-D-erythritol 4-phosphate cytidylyltransferase | 2-C-methyl-D-erythritol 4-phosphate + CTP + H+ -> 4-(cytidine 5'-diphospho)-2-C-methyl-D-erythritol + Diphosphate | cytosol | 2.7.7.60 | WP_034774168.1 | -
CDPMEK: 4-(cytidine 5'-diphospho)-2-C-methyl-D-erythritol kinase | 4-(cytidine 5'-diphospho)-2-C-methyl-D-erythritol + ATP -> 2-phospho-4-(cytidine 5'-diphospho)-2-C-methyl-D-erythritol + ADP + H+ | cytosol | 2.7.1.148 | WP_034773911.1 | -
MECDPS: 2-C-methyl-D-erythritol 2,4-cyclodiphosphate synthase | 2-phospho-4-(cytidine 5'-diphospho)-2-C-methyl-D-erythritol -> 2-C-methyl-D-erythritol 2,4-cyclodiphosphate + CMP | cytosol | 4.6.1.12 | WP_034774171.1 | -
MECDPDH2: 2C-methyl-D-erythritol 2,4 cyclodiphosphate dehydratase | 2-C-methyl-D-erythritol 2,4-cyclodiphosphate + NADH -> 1-hydroxy-2-methyl-2-(E)-butenyl 4-diphosphate + H2O + NAD+ | cytosol | - | WP_034773596.1 | -
DMPPS: 1-hydroxy-2-methyl-2-(E)-butenyl 4-diphosphate reductase (dmpp) | H+ + 1-hydroxy-2-methyl-2-(E)-butenyl 4-diphosphate + NADH -> Dimethylallyl diphosphate + H2O + NAD+ | cytosol | 1.17.1.2 | WP_034773726.1 or WP_034774545.1 | -
DMATT: Dimethylallyltranstransferase | Dimethylallyl diphosphate + Isopentenyl diphosphate -> Geranyl diphosphate + Diphosphate | cytosol | 2.5.1.1 | WP_034776402.1 | -
GRTT: Geranyltranstransferase | Geranyl diphosphate + Isopentenyl diphosphate -> Farnesyl diphosphate + Diphosphate | cytosol | 2.5.1.10 | WP_034776402.1 | -
HEMEOS: Heme O synthase | Farnesyl diphosphate + H2O + Protoheme -> Heme O + Diphosphate | cytosol | 2.5.1.- | WP_084694059.1 | -
OCTDPS: Octaprenyl pyrophosphate synthase | Farnesyl diphosphate + 5 Isopentenyl diphosphate -> All-trans-Octaprenyl diphosphate + 5 Diphosphate | cytosol | 2.5.1.90 | WP_034773483.1 | -
DHNAOT: 1,4-dihydroxy-2-naphthoate octaprenyltransferase | 1,4-Dihydroxy-2-naphthoate + All-trans-Octaprenyl diphosphate -> 2-Demethylmenaquinone 8 + CO2 + H+ + Diphosphate | cytosol | - | - | -
AMMQT8_2: S-adenosylmethione:2-demethylmenaquinone methyltransferase | 2-Demethylmenaquinone 8 + S-Adenosyl-L-methionine -> S-Adenosyl-L-homocysteine + H+ + Menaquinone 8 | cytosol | - | WP_034775858.1 or WP_034776037.1 | -
ASPO4: L-aspartate oxidase | L-Aspartate + Menaquinone 8 -> H+ + Iminoaspartate + Menaquinol 8 | cytosol | - | WP_034774141.1 | -
QULNS: Quinolinate synthase | Dihydroxyacetone phosphate + Iminoaspartate -> 2 H2O + Phosphate + Quinolinate | cytosol | 2.5.1.72 | WP_051985995.1 | -
NNDPR: Nicotinate-nucleotide diphosphorylase (carboxylating) | 2 H+ + 5-Phospho-alpha-D-ribose 1-diphosphate + Quinolinate -> CO2 + Nicotinate D-ribonucleotide + Diphosphate | cytosol | 2.4.2.19 | WP_034774867.1 | -
HBZOPT: Hydroxybenzoate octaprenyltransferase | 4-Hydroxybenzoate + All-trans-Octaprenyl diphosphate -> 3-Octaprenyl-4-hydroxybenzoate + Diphosphate | cytosol | 2.5.1.39 | WP_034775139.1 | -
OPHBDC: Octaprenyl-hydroxybenzoate decarboxylase | 3-Octaprenyl-4-hydroxybenzoate + H+ -> 2-Octaprenylphenol + CO2 | cytosol | 4.1.1.98 | WP_034776196.1 | -
OPHHX: 2-Octaprenylphenol hydroxylase | 2-Octaprenylphenol + 0.5 O2 -> 2-Octaprenyl-6-hydroxyphenol | cytosol | - | WP_034775856.1 | -
UDCPDPS: Undecaprenyl diphosphate synthase | Farnesyl diphosphate + 8 Isopentenyl diphosphate -> 8 Diphosphate + Undecaprenyl diphosphate | cytosol | 2.5.1, 2.5.1.31, 2.5.1. | WP_034774984.1 | -
IPDPS: 1-hydroxy-2-methyl-2-(E)-butenyl 4-diphosphate reductase (ipdp) | H+ + 1-hydroxy-2-methyl-2-(E)-butenyl 4-diphosphate + NADH -> H2O + Isopentenyl diphosphate + NAD+ | cytosol | 1.17.1.2 | WP_034773726.1 or WP_034774545.1 | -
MECDPDH5: 2C-methyl-D-erythritol 2,4 cyclodiphosphate dehydratase | 2-C-methyl-D-erythritol 2,4-cyclodiphosphate + 2 Flavodoxin reduced + H+ -> 2 Flavodoxin semi oxidized + 1-hydroxy-2-methyl-2-(E)-butenyl 4-diphosphate + H2O | cytosol | - | (WP_034773596.1 and WP_034773788.1) or (WP_034773596.1 and WP_034774712.1) | -
PDX5PS: Pyridoxine 5'-phosphate synthase | 1-deoxy-D-xylulose 5-phosphate + NAD+ + O-Phospho-4-hydroxy-L-threonine -> CO2 + H+ + 2 H2O + NADH + Pyridoxine 5'-phosphate + Phosphate | cytosol | - | WP_034774152.1 and WP_034776306.1 | -
PDX5POi: Pyridoxine 5'-phosphate oxidase | O2 + Pyridoxine 5'-phosphate -> Hydrogen peroxide + Pyridoxal 5'-phosphate | cytosol | 1.4.3.5 | WP_034776972.1 or WP_084694055.1 | -
ALATA_D2: D-alanine transaminase | D-Alanine + Pyridoxal 5'-phosphate -> Pyridoxamine 5'-phosphate + Pyruvate | cytosol | - | WP_034773924.1 or WP_034775192.1 or (WP_034773924.1 and WP_034775192.1) | -
PYAM5PO: Pyridoxamine 5'-phosphate oxidase | H2O + O2 + Pyridoxamine 5'-phosphate -> Hydrogen peroxide + Ammonium + Pyridoxal 5'-phosphate | cytosol | 1.4.3.5 | WP_034776972.1 or WP_084694055.1 | -
ALATA_L2: Alanine transaminase | L-Alanine + Pyridoxal 5'-phosphate -> Pyridoxamine 5'-phosphate + Pyruvate | cytosol | - | WP_034773924.1 or WP_034775192.1 or (WP_034773924.1 and WP_034775192.1) | -
THZPSN: Thiazole phosphate synthesis | ATP + L-Cysteine + 1-deoxy-D-xylulose 5-phosphate + L-Tyrosine -> 4-Methyl-5-(2-phosphoethyl)-thiazole + L-Alanine + AMP + CO2 + H+ + H2O + Diphosphate + 4-Hydroxy-benzyl alcohol | cytosol | - | WP_034776398.1 | -
TMPPP: Thiamine-phosphate diphosphorylase | 2-Methyl-4-amino-5-hydroxymethylpyrimidine diphosphate + 4-Methyl-5-(2-phosphoethyl)-thiazole + H+ -> Diphosphate + Thiamin monophosphate | cytosol | 2.5.1.3 | - | -
TMPK: Thiamine-phosphate kinase | ATP + Thiamin monophosphate -> ADP + Thiamine diphosphate | cytosol | 2.7.4.16 | WP_034776398.1 or WP_034776497.1 | -
GLUCYS: Gamma-glutamylcysteine synthetase | ATP + L-Cysteine + L-Glutamate -> ADP + Gamma-L-Glutamyl-L-cysteine + H+ + Phosphate | cytosol | 6.3.2.2 | WP_051986237.1 | -
GTHS: Glutathione synthetase | ATP + Gamma-L-Glutamyl-L-cysteine + Glycine -> ADP + Reduced glutathione + H+ + Phosphate | cytosol | 6.3.2.3 | WP_034776316.1 or WP_051986219.1 | -
FALGTHLs: Formaldehyde glutathione ligase (spontaneous) | Formaldehyde + Reduced glutathione <-> Hydroxymethylglutathione | cytosol | 4.4.1.22 | none (spontaneous) | -
FALDH2: Formaldehyde dehydrogenase | Hydroxymethylglutathione + NAD+ <-> S-Formylglutathione + H+ + NADH | cytosol | 1.1.1, 1.1.1.284 | WP_034774817.1 | -
SFGTHi: S-Formylglutathione hydralase | S-Formylglutathione + H2O -> Formate + Reduced glutathione + H+ | cytosol | 3.1.2.12 | WP_034774819.1 | -
GTHOr: Glutathione oxidoreductase | Oxidized glutathione + H+ + NADPH <-> 2 Reduced glutathione + NADP+ | cytosol | 1.8.1.7 | WP_034775807.1 or WP_034776768.1 | -
GLUTRS: Glutamyl-tRNA synthetase | ATP + L-Glutamate + TRNA (Glu) -> AMP + L-Glutamyl-tRNA(Glu) + Diphosphate | cytosol | 6.1.1.24 | WP_034774018.1 or WP_034776284.1 | -
GLUTRR: Glutamyl-tRNA reductase | L-Glutamyl-tRNA(Glu) + H+ + NADPH -> L-Glutamate 1-semialdehyde + NADP+ + TRNA (Glu) | cytosol | 1.2.1.70 | WP_034773914.1 | -
G1SAT: Glutamate-1-semialdehyde aminotransferase | L-Glutamate 1-semialdehyde <-> 5-Amino-4-oxopentanoate | cytosol | 5.4.3.8 | WP_034776292.1 | -
PPBNGS: Porphobilinogen synthase | 2 5-Amino-4-oxopentanoate -> H+ + 2 H2O + Porphobilinogen | cytosol | 4.2.1.24 | WP_034775849.1 | -
HMBS: Hydroxymethylbilane synthase | H2O + 4 Porphobilinogen -> Hydroxymethylbilane + 4 Ammonium | cytosol | 4.3.1.8 | WP_034776158.1 | -
UPP3S: Uroporphyrinogen-III synthase | Hydroxymethylbilane -> H2O + Uroporphyrinogen III | cytosol | 4.2.1.75 | WP_051986206.1 | -
UPPDC1: Uroporphyrinogen decarboxylase (uroporphyrinogen III) | 4 H+ + Uroporphyrinogen III -> 4 CO2 + Coproporphyrinogen III | cytosol | 4.1.1.37 | WP_034775778.1 | -
CPPPGO: Coproporphyrinogen oxidase (O2 required) | Coproporphyrinogen III + 2 H+ + O2 -> 2 CO2 + 2 H2O + Protoporphyrinogen IX | cytosol | 1.3.3.3 | WP_034775410.1 | -
PPPGO: Protoporphyrinogen oxidase (aerobic) | 1.5 O2 + Protoporphyrinogen IX -> 3 H2O + Protoporphyrin | cytosol | 1.3.3.4 | WP_034774965.1 or WP_034776294.1 | -
FCLT: Ferrochelatase | Fe2+ + Protoporphyrin -> 2 H+ + Protoheme | cytosol | 4.99.1.1 | WP_034774664.1 | -
CPPPGO2: Oxygen Independent coproporphyrinogen-III oxidase | 2 S-Adenosyl-L-methionine + Coproporphyrinogen III -> 2 CO2 + 2 5'-Deoxyadenosine + 2 L-Methionine + Protoporphyrinogen IX | cytosol | 1.3.99.22 | WP_034776101.1 or WP_034776574.1 | -
5DOAN: 5'-deoxyadenosine nuclosidase | 5'-Deoxyadenosine + H2O -> 5'-deoxyribose + Adenine | cytosol | - | - | -
OHPBAT: O-Phospho-4-hydroxy-L-threonine:2-oxoglutarate aminotransferase | L-Glutamate + 2-Oxo-3-hydroxy-4-phosphobutanoate <-> 2-Oxoglutarate + O-Phospho-4-hydroxy-L-threonine | cytosol | 2.6.1.52 | WP_034774550.1 | -
AMMQLT8: S-adenosylmethione:2-demthylmenaquinole methyltransferase (menaquinone 8) | 2-Demethylmenaquinol 8 + S-Adenosyl-L-methionine -> S-Adenosyl-L-homocysteine + H+ + Menaquinol 8 | cytosol | 2.1.1.163 | WP_034775858.1 | -
ASP1DC: Aspartate 1-decarboxylase | L-Aspartate + H+ -> Beta-Alanine + CO2 | cytosol | 4.1.1.15 | WP_034776277.1 | -
PANTS: Pantothenate synthase | Beta-Alanine + ATP + (R)-Pantoate -> AMP + H+ + (R)-Pantothenate + Diphosphate | cytosol | 6.3.2.1 | WP_034776279.1 | -
PNTK: Pantothenate kinase | ATP + (R)-Pantothenate -> D-4'-Phosphopantothenate + ADP + H+ | cytosol | 2.7.1.33 | WP_034776528.1 | -
PPNCL2: Phosphopantothenate-cysteine ligase | D-4'-Phosphopantothenate + CTP + L-Cysteine -> N-((R)-4-Phosphopantothenoyl)-L-cysteine + CMP + H+ + Diphosphate | cytosol | 6.3.2.5 | WP_034775250.1 | -
PPCDC: Phosphopantothenoylcysteine decarboxylase | N-((R)-4-Phosphopantothenoyl)-L-cysteine + H+ -> CO2 + Pantetheine 4'-phosphate | cytosol | 4.1.1.36 | WP_034775250.1 | -
PTPATi: Pantetheine-phosphate adenylyltransferase | ATP + H+ + Pantetheine 4'-phosphate -> Dephospho-CoA + Diphosphate | cytosol | 2.7.7.3 | WP_034775132.1 | -
DPCOAK: Dephospho-CoA kinase | ATP + Dephospho-CoA -> ADP + CoA + H+ | cytosol | 2.7.1.24 | WP_084693991.1 | -
ASPO3: L-aspartate oxidase | L-Aspartate + Ubiquinone-8 -> H+ + Iminoaspartate + Ubiquinol-8 | cytosol | - | WP_034774141.1 | -
ASPO5: L-aspartate oxidase | L-Aspartate + Fumarate -> H+ + Iminoaspartate + Succinate | cytosol | 1.5.99 | WP_034774141.1 | -
ASPO6: L-aspartate oxidase | L-Aspartate + O2 -> H+ + Hydrogen peroxide + Iminoaspartate | cytosol | 1.4.3.16 | WP_034774141.1 | -
BTS2: Biotin synthase (ala-L producing) | L-Cysteine + Dethiobiotin -> L-Alanine + Biotin + 2 H+ | cytosol | - | WP_034774299.1 | -
BTS3r: Biotin synthase | Dethiobiotin + 2 Sulfur <-> Biotin + Hydrogen sulfide | cytosol | 2.8.1.6 | - | -
BTS4: Biotin synthase | S-Adenosyl-L-methionine + Dethiobiotin + Sulfur -> Biotin + 5'-Deoxyadenosine + H+ + L-Methionine | cytosol | 2.8.1.6 | WP_034774299.1 | -
CHRPL: Chorismate pyruvate lyase | Chorismate -> 4-Hydroxybenzoate + Pyruvate | cytosol | 4.1.3.40 | WP_051986120.1 | -
CPMPS: Cyclic pyranopterin monophosphate synthase | GTP + H2O -> Cyclic pyranopterin monophosphate + Diphosphate | cytosol | 4.1.99.18 | WP_034776128.1 and WP_034776131.1 | -
MPTS: Molybdopterin synthase | Cyclic pyranopterin monophosphate + Cu2+ + 2 MoaD Protein with thiocarboxylate -> 5 H+ + 2 MoaD Protein with carboxylate + Molybdopterin | cytosol | - | WP_034776126.1 and WP_034776127.1 | -
MPTSS: Molybdopterin synthase sulfurylase | ATP + H+ + MoaD Protein with carboxylate -> MoaD Protein with bound AMP + Diphosphate | cytosol | - | WP_034773546.1 or WP_034776094.1 | -
MOADSUx: MoaD sulfuration (nadh, assumed) | IscS with bound sulfur + MoaD Protein with bound AMP + NADH -> AMP + IscS sulfur acceptor protein + MoaD Protein with thiocarboxylate + NAD+ | cytosol | - | WP_034773570.1 and WP_034776127.1 | -
ICYSDS: ISC Cysteine desulfuration | L-Cysteine + IscS sulfur acceptor protein -> L-Alanine + IscS with bound sulfur | cytosol | - | WP_034773570.1 | -
I2FE2SR: ISC [2Fe-2S] regeneration | [2Fe-1S] desulfurated iron-sulfur cluster + IscS with bound sulfur + IscU scaffold protein -> 4 H+ + IscS sulfur acceptor protein + IscU with bound [2Fe-2S] cluster | cytosol | - | WP_034773570.1 and WP_034773572.1 | -
I2FE2SS2: ISC [2Fe-2S] Synthesis II | FADH2 + 2 Fe2+ + 2 IscS with bound sulfur + IscU with bound [2Fe-2S] cluster -> FAD + 6 H+ + 2 IscS sulfur acceptor protein + IscU with two bound [2Fe-2S] clusters | cytosol | - | WP_034773570.1 and WP_034773572.1 and WP_034776157.1 | -
I4FE4SR: ISC [4Fe-4S] Reduction | FADH2 + 2 H+ + IscU with two bound [2Fe-2S] clusters -> FAD + IscU with bound [4Fe-4S] cluster | cytosol | - | WP_034773572.1 | -
I4FE4ST: ISC [4Fe-4S] Transfer | 4 H+ + IscU with bound [4Fe-4S] cluster -> [4Fe-4S] iron-sulfur cluster + IscU scaffold protein | cytosol | - | WP_034773572.1 and WP_034773575.1 | -
FESD1s: Iron-sulfur cluster damage (peroxide, spontaneous) | 2 [4Fe-4S] iron-sulfur cluster + 2 H+ + Hydrogen peroxide -> 2 [3Fe-4S] damaged iron-sulfur cluster + 2 Fe3+ + 2 H2O | cytosol | - | none (spontaneous) | -
FESR: Iron-sulfur cluster repair | [3Fe-4S] damaged iron-sulfur cluster + Fe2+ -> [4Fe-4S] iron-sulfur cluster | cytosol | - | WP_051986197.1 | -
FESD2s: Iron-sulfur cluster damage (nitrous oxide, spontaneous) | 2 [4Fe-4S] iron-sulfur cluster + 2 H+ + 2 Nitric oxide -> 2 [3Fe-4S] damaged iron-sulfur cluster + 2 Fe3+ + H2O + Nitrous oxide | cytosol | - | none (spontaneous) | -
FE3Ri: Fe(III) reduction | FADH2 + 2 Fe3+ -> FAD + 2 Fe2+ + 2 H+ | cytosol | - | WP_034775843.1 | -
LIPOS: Lipoate synthase | [4Fe-4S] iron-sulfur cluster + 2 S-Adenosyl-L-methionine + H+ + NAD+ + Octanoate (protein bound) -> [2Fe-2S] iron-sulfur cluster + 2 5'-Deoxyadenosine + 2 Fe2+ + Lipoate (protein bound) + 2 L-Methionine + NADH | cytosol | - | WP_034773866.1 | -
BTS5: Biotin synthase | [2Fe-2S] iron-sulfur cluster + S-Adenosyl-L-methionine + Dethiobiotin -> [2Fe-1S] desulfurated iron-sulfur cluster + Biotin + 5'-Deoxyadenosine + H+ + L-Methionine | cytosol | - | WP_034774299.1 | -
I2FE2ST: ISC [2Fe-2S] Transfer | 4 H+ + IscU with bound [2Fe-2S] cluster -> [2Fe-2S] iron-sulfur cluster + IscU scaffold protein | cytosol | - | WP_034773572.1 and WP_034773575.1 | -
MPTAT: Molybdopterin adenylyltransferase | ATP + H+ + Molybdopterin -> Adenylated molybdopterin + Diphosphate | cytosol | 2.7.7.75 | WP_034776098.1 or WP_034776129.1 | -
BMOCOS: Bis-molybdenum cofactor synthase | Molybdenum cofactor + Adenylated molybdopterin -> AMP + Bis-molybdenum cofactor + Cu2+ | cytosol | - | WP_034776120.1 | -
BMOGDS1: Bis-molybdopterin guanine dinucleotide synthase (single GDP) | Bis-molybdenum cofactor + GTP + H+ -> Bis-molybdopterin mono-guanine dinucleotide + Diphosphate | cytosol | - | WP_034776130.1 | -
BMOGDS2: Bis-molybdopterin guanine dinucleotide synthase | Bis-molybdopterin mono-guanine dinucleotide + GTP + H+ -> Bis-molybdopterin guanine dinucleotide + Diphosphate | cytosol | - | WP_034776130.1 | -
MOCOS: Molybdenum cofactor synthase | 2 H+ + Molybdate + Adenylated molybdopterin -> AMP + Cu2+ + H2O + Molybdenum cofactor | cytosol | - | WP_034776120.1 | -
DB4PS: 3,4-Dihydroxy-2-butanone-4-phosphate synthase | D-Ribulose 5-phosphate -> 3,4-dihydroxy-2-butanone 4-phosphate + Formate + H+ | cytosol | 4.1.99.12 | WP_034773928.1 | -
RBFSa: Riboflavin synthase | 4-(1-D-Ribitylamino)-5-aminouracil + 3,4-dihydroxy-2-butanone 4-phosphate -> 6,7-Dimethyl-8-(1-D-ribityl)lumazine + 2 H2O + Phosphate | cytosol | 2.5.1.78 | WP_034774631.1 or WP_034776396.1 | -
RBFSb: Riboflavin synthase | 2 6,7-Dimethyl-8-(1-D-ribityl)lumazine -> 4-(1-D-Ribitylamino)-5-aminouracil + Riboflavin | cytosol | 2.5.1.9 | WP_034776396.1 | -
FLVR: Flavin reductase | H+ + NADPH + Riboflavin -> NADP+ + Reduced riboflavin | cytosol | 1.5.1.41 | WP_034775843.1 | -
RBFK: Riboflavin kinase | ATP + Riboflavin -> ADP + FMN + H+ | cytosol | 2.7.1.26 | WP_034773722.1 | -
FMNAT: FMN adenylyltransferase | ATP + FMN + H+ -> FAD + Diphosphate | cytosol | 2.7.7.2 | WP_034773722.1 | -
FMNRx: FMN reductase | FMN + H+ + NADH -> Reduced FMN + NAD+ | cytosol | 1.5.1.42 | WP_034775461.1 or WP_034775607.1 or WP_034775843.1 | -
FMNRx2: FMN reductase | FMN + H+ + NADPH -> Reduced FMN + NADP+ | cytosol | 1.5.1.39 | WP_034775461.1 or WP_034775843.1 | -
E4PD: Erythrose 4-phosphate dehydrogenase | D-Erythrose 4-phosphate + H2O + NAD+ <-> 4-Phospho-D-erythronate + 2 H+ + NADH | cytosol | 1.2.1.72 | WP_034776323.1 or WP_034776910.1 | -
PERD: Erythronate 4-phosphate (4per) dehydrogenase | 4-Phospho-D-erythronate + NAD+ <-> H+ + NADH + 2-Oxo-3-hydroxy-4-phosphobutanoate | cytosol | 1.1.1.290 | WP_051986002.1 | -
FADRx: FAD reductase | FAD + H+ + NADH -> FADH2 + NAD+ | cytosol | 1.5.1.45 | WP_034775843.1 | -
GDPDPK: GDP diphosphokinase | ATP + GDP -> AMP + H+ + Guanosine 3',5'-bis(diphosphate) | cytosol | 2.7.6.5 | WP_034774157.1 or WP_034775881.1 | -
PPGPPDP: Guanosine-3',5'-bis(diphosphate) 3'-diphosphatase | H2O + Guanosine 3',5'-bis(diphosphate) -> GDP + Diphosphate | cytosol | 3.1.7.2 | WP_034775881.1 | -
GTPCI: GTP cyclohydrolase I | GTP + H2O -> 2-Amino-4-hydroxy-6-(erythro-1,2,3-trihydroxypropyl)dihydropteridine triphosphate + Formate + H+ | cytosol | 3.5.4.16 | WP_084693994.1 | -
DNTPPA: Dihydroneopterin triphosphate pyrophosphatase | 2-Amino-4-hydroxy-6-(erythro-1,2,3-trihydroxypropyl)dihydropteridine triphosphate + H2O -> Dihydroneopterin monophosphate + H+ + Diphosphate | cytosol | 3.6.1.67 | WP_034773426.1 or WP_034773526.1 or WP_051986042.1 or WP_051986205.1 | -
DNMPPA: Dihydroneopterin monophosphate dephosphorylase | Dihydroneopterin monophosphate + H2O -> Dihydroneopterin + Phosphate | cytosol | 3.6.1.- | WP_034773526.1 or WP_034774479.1 or WP_051986042.1 or WP_051986205.1 | -
DHNPA2r: Dihydroneopterin aldolase reversible | Dihydroneopterin <-> 6-hydroxymethyl dihydropterin + Glycolaldehyde | cytosol | 4.1.2.25 | WP_034776596.1 | -
HPPK2: 6-hydroxymethyl-dihydropterin pyrophosphokinase | 6-hydroxymethyl dihydropterin + ATP -> 6-hydroxymethyl-dihydropterin pyrophosphate + AMP + H+ | cytosol | 2.7.6.3 | WP_034776282.1 or WP_051986230.1 | -
GTPCII2: GTP cyclohydrolase II (25drapp) | GTP + 3 H2O -> 2,5-Diamino-6-(ribosylamino)-4-(3H)-pyrimidinone 5'-phosphate + Formate + 2 H+ + Diphosphate | cytosol | 3.5.4.25 | - | -
DHPPDA2: Diaminohydroxyphosphoribosylaminopryrimidine deaminase (25drapp) | 2,5-Diamino-6-(ribosylamino)-4-(3H)-pyrimidinone 5'-phosphate + H+ + H2O -> 5-Amino-6-(5'-phosphoribosylamino)uracil + Ammonium | cytosol | 3.5.4.26 | WP_034773927.1 | -
APRAUR: 5-amino-6-(5-phosphoribosylamino)uracil reductase | 5-Amino-6-(5'-phosphoribosylamino)uracil + H+ + NADPH -> 5-Amino-6-(5'-phosphoribitylamino)uracil + NADP+ | cytosol | 1.1.1.193 | WP_034773927.1 | -
PMDPHT: Pyrimidine phosphatase | 5-Amino-6-(5'-phosphoribitylamino)uracil + H2O -> 4-(1-D-Ribitylamino)-5-aminouracil + Phosphate | cytosol | 3.1.3.- | - | -
GTPDPK: GTP diphosphokinase | ATP + GTP -> AMP + Guanosine 3'-diphosphate 5'-triphosphate + H+ | cytosol | 2.7.6.5 | WP_034774157.1 | -
GDPTPDP: Guanosine 3'-diphosphate 5'-triphosphate 3'-diphosphatase | Guanosine 3'-diphosphate 5'-triphosphate + H2O -> GTP + Diphosphate | cytosol | 3.1.7.2 | WP_034775881.1 | -
GTPDPDP: Guanosine-5'-triphosphate,3'-diphosphate diphosphatase | Guanosine 3'-diphosphate 5'-triphosphate + H2O -> H+ + Phosphate + Guanosine 3',5'-bis(diphosphate) | cytosol | 3.6.1.40 | WP_051986176.1 | -
HMPK1: Hydroxymethylpyrimidine kinase (ATP) | 4-Amino-5-hydroxymethyl-2-methylpyrimidine + ATP -> 4-Amino-2-methyl-5-phosphomethylpyrimidine + ADP + H+ | cytosol | 2.7.1.49 | WP_034776798.1 | -
PMPK: Phosphomethylpyrimidine kinase | 4-Amino-2-methyl-5-phosphomethylpyrimidine + ATP -> 2-Methyl-4-amino-5-hydroxymethylpyrimidine diphosphate + ADP | cytosol | 2.7.4.7 | - | -
ICHORS: Isochorismate synthase | Chorismate <-> Isochorismate | cytosol | 5.4.4.2 | - | -
LIPOCT: Lipoyl(octanoyl) transferase | H+ + Octanoyl-ACP (n-C8:0ACP) -> Acyl carrier protein + Octanoate (protein bound) | cytosol | - | WP_034773868.1 | -
MOHMT: 3-methyl-2-oxobutanoate hydroxymethyltransferase | 3-Methyl-2-oxobutanoate + H2O + 5,10-Methylenetetrahydrofolate -> 2-Dehydropantoate + 5,6,7,8-Tetrahydrofolate | cytosol | 2.1.2.11 | WP_034776280.1 | -
DPR: 2-dehydropantoate 2-reductase | 2-Dehydropantoate + H+ + NADPH -> NADP+ + (R)-Pantoate | cytosol | 1.1.1.169 | WP_034773930.1 | -
NADDP: NAD diphosphatase | H2O + NAD+ -> AMP + 2 H+ + NMN | cytosol | 3.6.1.9 | WP_034775779.1 or WP_034776806.1 | -
NMNAT: Nicotinamide-nucleotide adenylyltransferase | ATP + H+ + NMN -> NAD+ + Diphosphate | cytosol | 2.7.7.18 | WP_034773886.1 | -
NADK: NAD kinase | ATP + NAD+ -> ADP + H+ + NADP+ | cytosol | 2.7.1.23 | WP_034773830.1 | -
NADS1: NAD synthase (nh3) | ATP + Deamino-NAD+ + Ammonium -> AMP + H+ + NAD+ + Diphosphate | cytosol | 6.3.1.5 | WP_034776980.1 | -
RNMK: Ribosylnicotinamide kinase | ATP + N Ribosylnicotinamide C11H15N2O5 -> ADP + H+ + NMN | cytosol | 2.7.1.22 | - | -
SUCBZS: O-succinylbenzoate-CoA synthase | 2-Succinyl-6-hydroxy-2,4-cyclohexadiene-1-carboxylate -> H2O + O-Succinylbenzoate | cytosol | 4.2.1.113 | - | -
SUCBZL: O-succinylbenzoate-CoA ligase | ATP + CoA + O-Succinylbenzoate -> AMP + Diphosphate + O-Succinylbenzoyl-CoA | cytosol | 6.2.1.26 | WP_034775120.1 or WP_051985984.1 | -
DHNCOAS: 1,4-dihydroxy-2-napthoyl-CoA synthase | H+ + O-Succinylbenzoyl-CoA -> 1,4-dihydroxy-2-napthoyl-CoA + H2O | cytosol | - | - | -
DHNCOAT: 1,4-dihydroxy-2-napthoyl-CoA thioesterase | 1,4-dihydroxy-2-napthoyl-CoA + H2O -> CoA + 1,4-Dihydroxy-2-naphthoate + H+ | cytosol | - | WP_034773748.1 | -